Organism: Ananas comosus
Source: MapMan bin assignment (PLAZA 5.0)

Genes assigned to this bin (1):
- Aco014690

MapMan bin: Protein translocation > chloroplast > inner envelope TIC translocation system > AAA-ATPase motor complex > malate dehydrogenase component
Identifier: 23.1.3.4.3
Parent bin: Protein translocation > chloroplast > inner envelope TIC translocation system > AAA-ATPase motor complex
